Methionine biosynthesis in Thermotomaculum hydrothermale AC55

Genome GCF_016592575.1 (Acidobacteriota); 4 of 10 orthologous groups present.

- MetC, Cystathionine gamma-synthase (COG0626; EC 2.5.1.48): TTHT_RS05085 (WP_201328954.1, 434 aa), TTHT_RS08585 (WP_201327561.1, 256 aa), TTHT_RS09975 (WP_201327834.1, 388 aa)
- MetH1, Methionine synthase I (cobalamin-dependent), methyltransferase domain (COG0646; EC 2.1.1.13): TTHT_RS02775 (WP_201328516.1, 329 aa), TTHT_RS03705 (WP_201328692.1, 788 aa)
- MetH2, Methionine synthase I, cobalamin-binding domain (COG1410; EC 2.1.1.13): TTHT_RS03705 (WP_201328692.1, 788 aa)
- MetK, S-adenosylmethionine synthetase (COG0192; EC 2.5.1.6): TTHT_RS08840 (WP_201327609.1, 375 aa)
Not found in this genome: ThrA (COG0460), MetA (COG1897), MET2 (COG2021), MET17 (COG2873), MetE (COG0620), MetK2 (COG1812)
